Retinol metabolism in Trogon melanurus

Class: Cofactor metabolism. Proteins placed by automatic annotation (unreviewed entries).

Member: NADP-retinol dehydrogenase (EC 1.1.1.300). Genes: Rdh10 (TROMEL_R04055, A0A7L0ECS7)
  all-trans-retinol + NADP(+) = all-trans-retinal + NADPH + H(+) [RHEA:25033]
